Organism: Thermoanaerobacter uzonensis DSM 18761. Proteins placed by automatic annotation (unreviewed entries).

Sub-pathway: N-formimidoyl-L-glutamate from L-histidine
Step 1 of 3: histidine ammonia-lyase (EC 4.3.1.3). Genes: hutH (SAMN02745195_01859, A0A1M4Z060)
  L-histidine = trans-urocanate + NH4(+) [RHEA:21232]
Step 2 of 3: urocanate hydratase (EC 4.2.1.49). Genes: hutU (SAMN02745195_00399, A0A1M4TKW4)
  4-imidazolone-5-propanoate = trans-urocanate + H2O [RHEA:13101]
Step 3 of 3: imidazolonepropionase (EC 3.5.2.7). Genes: hutI (SAMN02745195_00401, A0A1M4TL18)
  4-imidazolone-5-propanoate + H2O = N-formimidoyl-L-glutamate [RHEA:23660]

Not placed at a step:
Other members. Genes: SAMN02745195_00400 (A0A1M4TKZ9)

Pathway: L-histidine degradation into L-glutamate (amino-acid degradation) in Thermoanaerobacter uzonensis DSM 18761.
